Organism: Salvator merianae. Proteins placed by automatic annotation (unreviewed entries).

Sub-pathway: L-methionine from L-homocysteine (MetH route)
Step 1 of 1: methionine synthase (EC 2.1.1.13). Genes: ENSSMRG00000021868.1 (A0A8D0E9X5)
  (6S)-5-methyl-5,6,7,8-tetrahydrofolate + L-homocysteine = (6S)-5,6,7,8-tetrahydrofolate + L-methionine [RHEA:11172]

Not placed at a step:
Other members. Genes: ENSSMRG00000002563.1 (A0A8D0BFC5)

Pathway: L-methionine biosynthesis via de novo pathway (amino-acid biosynthesis) in Salvator merianae.
